MapMan bin: RNA processing > mRNA silencing > miRNA pathway > miRNA uridylation and cytidylation
Species: Glycine max
Database: MapMan bin assignment (PLAZA 5.0)
Identifier: 16.9.2.9
Parent bin: RNA processing > mRNA silencing > miRNA pathway
Child terms with annotated genes: RNA processing > mRNA silencing > miRNA pathway > miRNA uridylation and cytidylation > uridylyltransferase (HESO1) (2); RNA processing > mRNA silencing > miRNA pathway > miRNA uridylation and cytidylation > uridylyltransferase (URT1) (2)

RNA processing > mRNA silencing > miRNA pathway > miRNA uridylation and cytidylation > uridylyltransferase (HESO1) (2):
LOC100791794, LOC100800950

RNA processing > mRNA silencing > miRNA pathway > miRNA uridylation and cytidylation > uridylyltransferase (URT1) (2):
LOC100812787, LOC100818029
